A KEGG organism pathway
Organism: Amycolatopsis japonica (Prokaryotes > Bacteria > Actinomycetota > Amycolatopsis)
Derived from the reference map by orthology, which does not show that the pathway is active here.

Reactions:
Dolichyl phosphate D-mannose + [Protein]-L-serine => (Man)1 (Ser/Thr)1. Dolichyl phosphate D-mannose + [Protein]-L-serine <=> Dolichyl phosphate + G13027 (R07620, EC 2.4.1.109). Catalysed by dolichyl-phosphate-mannose-protein mannosyltransferase: pmt (AJAP_03880).

The pathway described above: Mannose type O-glycan biosynthesis - Amycolatopsis japonica
KEGG pathway aja00515
Class: Metabolism > Glycan biosynthesis and metabolism
